DNA replication in Algibacter marinivivus

Class: Genetic information processing. Proteins placed by automatic annotation (unreviewed entries).

Other members. Genes: DIS18_06205 (A0A2U2X8Q7)
